# Terpenoid backbone biosynthesis - Drosophila serrata
KEGG pathway dsr00900
Organism: Drosophila serrata (Eukaryotes > Animals > Insects > Diptera)
Projected from a reference pathway through KEGG orthologs, so not all of it need apply to this organism.
Class: Metabolism > Metabolism of terpenoids and polyketides

## C5 isoprenoid biosynthesis, mevalonate pathway (module M00095, complete in this genome)
Step 1: Acetyl-CoA <=> Acetoacetyl-CoA. 2 Acetyl-CoA <=> CoA + Acetoacetyl-CoA (R00238, EC 2.3.1.9). Catalysed by acetyl-CoA C-acetyltransferase: Acat1 (110184531), Acat2 (110186976).
Step 2: Acetoacetyl-CoA + Acetyl-CoA => (S)-3-Hydroxy-3-methylglutaryl-CoA. (S)-3-Hydroxy-3-methylglutaryl-CoA + CoA <=> Acetyl-CoA + H2O + Acetoacetyl-CoA (R01978, EC 2.3.3.10). Catalysed by hydroxymethylglutaryl-CoA synthase: Hmgs (110181515).
Step 3: (S)-3-Hydroxy-3-methylglutaryl-CoA => (R)-Mevalonate. (R)-Mevalonate + CoA + 2 NADP+ <=> (S)-3-Hydroxy-3-methylglutaryl-CoA + 2 NADPH + 2 H+ (R02082, EC 1.1.1.34). Catalysed by hydroxymethylglutaryl-CoA reductase (NADPH): Hmgcr (110185563).
Step 4: (R)-Mevalonate => (R)-5-Phosphomevalonate. ATP + (R)-Mevalonate <=> ADP + (R)-5-Phosphomevalonate (R02245, EC 2.7.1.36). Catalysed by mevalonate kinase: Mvk (110182492).
Step 5: (R)-5-Phosphomevalonate => (R)-5-Diphosphomevalonate. ATP + (R)-5-Phosphomevalonate <=> ADP + (R)-5-Diphosphomevalonate (R03245, EC 2.7.4.2). Catalysed by phosphomevalonate kinase: Pmvk (110181327).
Step 6: (R)-5-Diphosphomevalonate => Isopentenyl diphosphate. ATP + (R)-5-Diphosphomevalonate <=> ADP + Orthophosphate + Isopentenyl diphosphate + CO2 (R01121, EC 4.1.1.33). Catalysed by diphosphomevalonate decarboxylase: Mvd (110184487).
Step 7: Isopentenyl diphosphate <=> Dimethylallyl diphosphate (R01123, EC 5.3.3.2). Catalysed by isopentenyl-diphosphate Delta-isomerase: Idi (110188386).

## C10-C20 isoprenoid biosynthesis, non-plant eukaryotes (module M00367, complete in this genome)
Step 1: Dimethylallyl diphosphate + Isopentenyl diphosphate => Geranyl diphosphate. Dimethylallyl diphosphate + Isopentenyl diphosphate <=> Diphosphate + Geranyl diphosphate (R01658, EC 2.5.1.1). Catalysed by farnesyl diphosphate synthase: Fpps (110179328); geranylgeranyl diphosphate synthase, type III: qm (110190817).
Step 2: Geranyl diphosphate + Isopentenyl diphosphate => trans,trans-Farnesyl diphosphate. Geranyl diphosphate + Isopentenyl diphosphate <=> Diphosphate + trans,trans-Farnesyl diphosphate (R02003, EC 2.5.1.10). Catalysed by farnesyl diphosphate synthase: Fpps; geranylgeranyl diphosphate synthase, type III: qm.
Step 3: trans,trans-Farnesyl diphosphate + Isopentenyl diphosphate => Geranylgeranyl diphosphate. trans,trans-Farnesyl diphosphate + Isopentenyl diphosphate <=> Diphosphate + Geranylgeranyl diphosphate (R02061, EC 2.5.1.29). Catalysed by geranylgeranyl diphosphate synthase, type III: qm.

## Further reactions
- trans,trans-Farnesyl diphosphate => ditrans,polycis-Polyprenyl diphosphate. trans,trans-Farnesyl diphosphate + n Isopentenyl diphosphate <=> ditrans,polycis-Polyprenyl diphosphate + n Diphosphate (R05556, EC 2.5.1.87). Catalysed by ditrans,polycis-polyprenyl diphosphate synthase: Dhdds (110184809); dehydrodolichyl diphosphate syntase complex subunit NUS1: Tango14 (110186105).
- (2E,6E)-Farnesol <=> 2-trans,6-trans-Farnesal. (2E,6E)-Farnesol + NADP+ <=> 2-trans,6-trans-Farnesal + NADPH + H+ (R03264, EC 1.1.1.216). Catalysed by NADP+-dependent farnesol dehydrogenase: Antdh (110176041), 110180365, 110180367, 110182109, 110182689, 110187933, 110188271, 110189572, 110190274.
- trans,trans-Farnesyl diphosphate => all-trans-Decaprenyl diphosphate. trans,trans-Farnesyl diphosphate + 7 Isopentenyl diphosphate <=> all-trans-Decaprenyl diphosphate + 7 Diphosphate (R09249, EC 2.5.1.91). Catalysed by decaprenyl-diphosphate synthase subunit 1: qless (110191058); decaprenyl-diphosphate synthase subunit 2: Pdss2 (110189931).
- trans,trans-Farnesyl diphosphate => S-Farnesyl protein. trans,trans-Farnesyl diphosphate + Protein-cysteine <=> S-Farnesyl protein + Diphosphate (R09844, EC 2.5.1.58). Catalysed by protein farnesyltransferase subunit beta: Fntb (110177356); protein farnesyltransferase/geranylgeranyltransferase type-1 subunit alpha: Fnta (110179159).
- S-Farnesyl protein => Protein C-terminal S-farnesyl-L-cysteine. S-Farnesyl protein + H2O <=> Protein C-terminal S-farnesyl-L-cysteine + Peptide (R09845, EC 3.4.24.84). Catalysed by STE24 endopeptidase: 110182552, ste24a (110182561), ste24b (110182570); intramembrane prenyl-peptidase: Sras (110176183).
- Protein C-terminal S-farnesyl-L-cysteine => Protein C-terminal S-farnesyl-L-cysteine methyl ester. S-Adenosyl-L-methionine + Protein C-terminal S-farnesyl-L-cysteine <=> S-Adenosyl-L-homocysteine + Protein C-terminal S-farnesyl-L-cysteine methyl ester (R04496, EC 2.1.1.100). Catalysed by protein-S-isoprenylcysteine O-methyltransferase: Icmt (110177511).

## Modules complete in this genome
- C10-C20 isoprenoid biosynthesis, non-plant eukaryotes (M00367)
- C5 isoprenoid biosynthesis, mevalonate pathway (M00095)
